Fructose and mannose metabolism in Veillonella dispar ATCC 17748
Subsystem of AGORA2 Veillonella dispar ATCC 17748, a genome-scale metabolic model of Veillonella dispar ATCC 17748, version 2.01. It holds 3 reactions and 4 genes.

- D-Fructose 1-phosphate ⇌ Dihydroxyacetone phosphate + D-Glyceraldehyde in the cytosol. D-Fructose 1-Phosphate D-Glyceraldehyde-3-Phosphate-Lyase (EC 4.1.2.13), encoded by g.2193.peg.359.
- ATP + L-fucose → ADP + L-Fucose 1-phosphate + H+ in the cytosol. Fucokinase (EC 2.7.1.52), encoded by g.2193.peg.1045.
- D-glucose ⇌ D-Fructose in the cytosol. xylose isomerase (EC 5.3.1.5), encoded by g.2193.peg.1128 or g.2193.peg.1652.